One subsystem of Pseudomonas_syringae_pv._aesculi_str._2250_SEED_model (yw595/SEED), a genome-scale metabolic model of Pseudomonas amygdali pv. aesculi str. 2250: 5 reactions and 7 genes.
The model file names no subsystems; reactions are grouped by the subsystem or pathway that their identifiers have in BiGG, VMH, KEGG or MetaCyc, so a group may be only a fragment of its pathway.

reaction | equation | compartment | EC | gene rule | PMID
(S)-3-Hydroxybutanoyl-CoA:NAD+ oxidoreductase | NAD + (S)-3-Hydroxybutyryl-CoA ⇌ NADH + H+ + Acetoacetyl-CoA | cytosol | 1.1.1.35 | peg.1382 | -
Acetyl-CoA:acetyl-CoA C-acetyltransferase | 2 Acetyl-CoA ⇌ CoA + Acetoacetyl-CoA | cytosol | 2.3.1.9 | (peg.1194 and peg.1383 and peg.20) or (peg.4849) or (peg.181) or (peg.4849) | -
(S)-3-Hydroxybutanoyl-CoA 3-epimerase | (S)-3-Hydroxybutyryl-CoA ⇌ (R)-3-Hydroxybutanoyl-CoA | cytosol | 5.1.2.3 | peg.1382 | -
(S)-3-Hydroxybutanoyl-CoA hydro-lyase | (S)-3-Hydroxybutyryl-CoA ⇌ H2O + Crotonyl-CoA | cytosol | 4.2.1.17 | peg.1382 | -
Butanoyl-CoA:oxygen 2-oxidoreductase | FAD + Butyryl-CoA ⇌ Crotonyl-CoA + FADH2 | cytosol | 1.3.3.6 | peg.2600 | -

Genes: peg.1382, peg.2600, peg.1194, peg.1383, peg.20, peg.4849, peg.181

Subsystem: Fatty Acid Degradation